phaeogem Pylaiella littoralis: PWY-5386-1
Organism: Pylaiella littoralis
3 reactions and 16 genes.

1. (R)-S-Lactoylglutathione methylglyoxal-lyase (isomerizing)
   (R)-S-lactoylglutathione ⇌ methylglyoxal + glutathione  (cytosol)
   Genes: (P_littoralis_Contig961_4_1) or (P_littoralis_Contig204_85_3) or (P_littoralis_Contig1090_12_2) or (P_littoralis_Contig4_327_1) or (P_littoralis_Contig71_69_2) or (P_littoralis_Contig62_81_1) or (P_littoralis_Contig456_15_4) or (P_littoralis_Contig751_13_3)

2. S-(2-Hydroxyacyl)glutathione hydrolase
   (R)-S-lactoylglutathione + H2O → H+ + glutathione + (R)-lactate  (cytosol)
   Genes: (P_littoralis_Contig269_21_2) or (P_littoralis_Contig189_49_2) or (P_littoralis_Contig76_63_1) or (P_littoralis_Contig1438_2_1)

3. (R)-lactate:ferricytochrome-c 2-oxidoreductase
   (R)-lactate + 2 an oxidized c-type cytochrome → pyruvate + 2 a reduced c-type cytochrome + 2 H+  (cytosol)
   Genes: (P_littoralis_Contig270_92_1) or (P_littoralis_Contig365_57_3) or (P_littoralis_Contig1041_9_1 and P_littoralis_Contig1041_12_2)